MapMan bin: RNA processing > RNA 3'-end processing > mRNA polyadenylation > Cleavage Stimulatory Factor (CstF) complex > component CstF50
Species: Carica papaya
Database: MapMan bin assignment (PLAZA 5.0)
Identifier: 16.3.1.3.3
Parent bin: RNA processing > RNA 3'-end processing > mRNA polyadenylation > Cleavage Stimulatory Factor (CstF) complex

Genes assigned to this bin (1):
- Cpa.g.sc94.80
